Oryzalexin A-F biosynthesis

Organism: Oryza officinalis
Source: Plant Reactome R-OOF-1119371; GO: diterpene phytoalexin biosynthetic process (GO:0051502)

Inferred computationally, by protein orthology, from the curated rice pathway; names of forms and residue numbers follow that pathway's proteins.

Parent pathway: Secondary metabolism

Steps:

Reaction 1: ent-sandaracopimaradiene synthase
Equation: ent-copalyl diphosphate => ent-sandaracopimaradiene + PPi
Location: plastid stroma
Catalyst: Homologues of ent-sandaracopimaradiene synthase (LOC_OS12G30824.1), carbon-oxygen lyase activity, acting on phosphates (EC 4.2.3)
Where:
  ent-copalyl diphosphate = 5beta,9alpha,10alpha-labda-8(20),13-dien-15-yl diphosphate
  ent-sandaracopimaradiene = ent-sandaracopimara-8(14),15-diene
  Homologues of ent-sandaracopimaradiene synthase (LOC_OS12G30824.1) = any of OfLcomp1272_c1_seq100, OfLcomp1272_c1_seq26, OfLcomp1272_c1_seq82, OfLcomp1272_c1_seq90, OfLcomp1272_c1_seq54, OfLcomp1272_c1_seq77, OfLcomp1272_c1_seq99, OfLcomp1272_c1_seq43, OfLcomp1272_c1_seq44, OfLcomp1272_c1_seq57, OfLcomp1272_c1_seq50, OfLcomp1272_c1_seq94, OfLcomp11709_c0_seq1, OfLcomp1272_c1_seq32, OfLcomp1272_c1_seq78, OfLcomp1272_c1_seq80, OfLcomp1272_c1_seq103, OfLcomp1272_c1_seq62, OfLcomp1272_c1_seq40, OfLcomp1272_c1_seq66, OfLcomp1272_c1_seq87, OfLcomp1272_c1_seq69, OfLcomp1272_c1_seq49, OfLcomp1272_c1_seq92, OfLcomp1272_c1_seq70, OfLcomp1272_c1_seq18, OfLcomp1272_c1_seq53, OfLcomp11922_c1_seq1, OfLcomp1272_c1_seq33, OfLcomp1272_c1_seq45, OfLcomp77032_c0_seq1, OfLcomp1272_c1_seq61, OfLcomp1272_c1_seq7, OfLcomp178436_c0_seq2, OfLcomp1272_c1_seq36, OfLcomp1272_c1_seq73, OfLcomp1272_c1_seq75, OfLcomp1272_c1_seq67, OfLcomp1272_c1_seq81, OfLcomp1272_c1_seq56, OfLcomp1272_c1_seq104, OfLcomp1272_c1_seq71, OfLcomp11922_c1_seq3, OfLcomp1272_c1_seq86, OfLcomp1272_c1_seq93, OfLcomp646925_c0_seq1, OfLcomp1272_c1_seq102, OfLcomp1272_c1_seq68, OfLcomp1272_c1_seq47, OfLcomp1272_c1_seq74, OfLcomp1272_c1_seq55, OfLcomp1272_c1_seq60, OfLcomp1272_c1_seq51, OfLcomp11922_c1_seq4, OfLcomp412897_c0_seq1, OfLcomp99060_c0_seq2, OfLcomp1272_c1_seq46, OfLcomp1272_c1_seq63

Genes (58): OfLcomp11709_c0_seq1, OfLcomp11922_c1_seq1, OfLcomp11922_c1_seq3, OfLcomp11922_c1_seq4, OfLcomp1272_c1_seq100, OfLcomp1272_c1_seq102, OfLcomp1272_c1_seq103, OfLcomp1272_c1_seq104, OfLcomp1272_c1_seq18, OfLcomp1272_c1_seq26, OfLcomp1272_c1_seq32, OfLcomp1272_c1_seq33, OfLcomp1272_c1_seq36, OfLcomp1272_c1_seq40, OfLcomp1272_c1_seq43, OfLcomp1272_c1_seq44, OfLcomp1272_c1_seq45, OfLcomp1272_c1_seq46, OfLcomp1272_c1_seq47, OfLcomp1272_c1_seq49, OfLcomp1272_c1_seq50, OfLcomp1272_c1_seq51, OfLcomp1272_c1_seq53, OfLcomp1272_c1_seq54, OfLcomp1272_c1_seq55, OfLcomp1272_c1_seq56, OfLcomp1272_c1_seq57, OfLcomp1272_c1_seq60, OfLcomp1272_c1_seq61, OfLcomp1272_c1_seq62, OfLcomp1272_c1_seq63, OfLcomp1272_c1_seq66, OfLcomp1272_c1_seq67, OfLcomp1272_c1_seq68, OfLcomp1272_c1_seq69, OfLcomp1272_c1_seq7, OfLcomp1272_c1_seq70, OfLcomp1272_c1_seq71, OfLcomp1272_c1_seq73, OfLcomp1272_c1_seq74, OfLcomp1272_c1_seq75, OfLcomp1272_c1_seq77, OfLcomp1272_c1_seq78, OfLcomp1272_c1_seq80, OfLcomp1272_c1_seq81, OfLcomp1272_c1_seq82, OfLcomp1272_c1_seq86, OfLcomp1272_c1_seq87, OfLcomp1272_c1_seq90, OfLcomp1272_c1_seq92, OfLcomp1272_c1_seq93, OfLcomp1272_c1_seq94, OfLcomp1272_c1_seq99, OfLcomp178436_c0_seq2, OfLcomp412897_c0_seq1, OfLcomp646925_c0_seq1, OfLcomp77032_c0_seq1, OfLcomp99060_c0_seq2